MapMan bin: Nutrient uptake > nitrogen assimilation > nitrate assimilation
Species: Lupinus albus
Database: MapMan bin assignment (PLAZA 5.0)
Identifier: 25.1.3
Parent bin: Nutrient uptake > nitrogen assimilation
Child terms with annotated genes: Nutrient uptake > nitrogen assimilation > nitrate assimilation > nitrate reductase (1); Nutrient uptake > nitrogen assimilation > nitrate assimilation > nitrite reductase (1)

Nutrient uptake > nitrogen assimilation > nitrate assimilation > nitrate reductase (1):
- Lalb_Chr08g0241671

Nutrient uptake > nitrogen assimilation > nitrate assimilation > nitrite reductase (1):
Lalb_Chr05g0219191
